Pathway: Sulfur metabolism - Pseudomonas monteilii SB3078
KEGG pathway pmon00920
Organism: Pseudomonas monteilii SB3078 (Prokaryotes > Bacteria > other Gammaproteobacteria > Pseudomonas)
Derived from the reference map by orthology, which does not show that the pathway is active here.
Class: Metabolism > Energy metabolism

Assimilatory sulfate reduction, sulfate => H2S (module M00176, complete in this genome):
1. Sulfate <=> Adenylyl sulfate. ATP + Sulfate <=> Diphosphate + Adenylyl sulfate (R00529, EC 2.7.7.4). Catalysed by bifunctional enzyme CysN/CysC: X969_21605; sulfate adenylyltransferase subunit 2: X969_21610.
2. Adenylyl sulfate => 3'-Phosphoadenylyl sulfate. ATP + Adenylyl sulfate <=> ADP + 3'-Phosphoadenylyl sulfate (R00509, EC 2.7.1.25). Catalysed by bifunctional enzyme CysN/CysC: X969_21605.
3. 3'-Phosphoadenylyl sulfate => Sulfite. Thioredoxin + 3'-Phosphoadenylyl sulfate <=> Thioredoxin disulfide + Sulfite + Adenosine 3',5'-bisphosphate (R02021, EC 1.8.4.8). Catalysed by phosphoadenosine phosphosulfate reductase: X969_07510.
4. Sulfite <=> Hydrogen sulfide. Hydrogen sulfide + 3 NADP+ + 3 H2O <=> Sulfite + 3 NADPH + 3 H+ (R00858, EC 1.8.1.2). Catalysed by sulfite reductase (NADPH) flavoprotein alpha-component: X969_02875, X969_04685; sulfite reductase (NADPH) hemoprotein beta-component: X969_07745.

Cysteine biosynthesis, serine => cysteine (module M00021, complete in this genome):
1. L-Serine => O-Acetyl-L-serine. L-Serine + Acetyl-CoA <=> O-Acetyl-L-serine + CoA (R00586, EC 2.3.1.30). Catalysed by serine O-acetyltransferase: X969_13310, X969_02775, X969_27325.
2. O-Acetyl-L-serine + Hydrogen sulfide => L-Cysteine. O-Acetyl-L-serine + Hydrogen sulfide <=> L-Cysteine + Acetate (R00897, EC 2.5.1.47). Catalysed by cysteine synthase: X969_19180.

Further reactions:
- 3-(Methylthio)propanoyl-CoA => 3-(Methylthio)acryloyl-CoA. 3-(Methylthio)propanoyl-CoA + Acceptor <=> 3-(Methylthio)acryloyl-CoA + Reduced acceptor (R11130, EC 1.3.99.41). Catalysed by 3-(methylsulfanyl)propanoyl-CoA dehydrogenase: X969_12130, X969_14625, X969_00155, X969_00145.
- Thiosulfate => Sulfate. Thiosulfate + 5 H2O + 8 Ferricytochrome c <=> 2 Sulfate + 8 Ferrocytochrome c + 10 H+ (R10151). Catalysed by sulfur-oxidizing protein SoxY: X969_09445.
- 3'-Phosphoadenylyl sulfate => Adenylyl sulfate. 3'-Phosphoadenylyl sulfate + H2O <=> Adenylyl sulfate + Orthophosphate (R00508, EC 3.1.3.7). Catalysed by 3'(2'), 5'-bisphosphate nucleotidase: X969_27490.
- O-Succinyl-L-homoserine + Hydrogen sulfide => Succinate + L-Homocysteine. O-Succinyl-L-homoserine + Hydrogen sulfide <=> L-Homocysteine + Succinate (R01288, EC 2.5.1.48, 2.5.1.-). Catalysed by cystathionine gamma-synthase: X969_01705; O-succinylhomoserine sulfhydrylase: X969_05945, X969_17935.
- Hydrogen sulfide => Polysulfide. n Hydrogen sulfide + n Quinone <=> Polysulfide + n Hydroquinone (R10152, EC 1.8.5.4). Catalysed by sulfide:quinone oxidoreductase: X969_26315.
- Thiosulfate => Sulfite. Thiosulfate + Cyanide ion <=> Sulfite + Thiocyanate (R01931, EC 2.8.1.1). Catalysed by thiosulfate/3-mercaptopyruvate sulfurtransferase: X969_23460, X969_24505; thiosulfate sulfurtransferase: glpE (X969_00365).
- L-Homoserine => O-Succinyl-L-homoserine. Succinyl-CoA + L-Homoserine <=> CoA + O-Succinyl-L-homoserine (R01777, EC 2.3.1.46). Catalysed by homoserine O-acetyltransferase/O-succinyltransferase: metX (X969_24395).
- Taurine => Sulfite. Taurine + 2-Oxoglutarate + Oxygen <=> Sulfite + Aminoacetaldehyde + Succinate + CO2 (R05320, EC 1.14.11.17). Catalysed by taurine dioxygenase: tauD (X969_27335).
- Alkanesulfonate => Sulfite. Alkanesulfonate + Reduced FMN + Oxygen <=> Aldehyde + FMN + Sulfite + H2O (R07210, EC 1.14.14.5). Catalysed by FMN reductase: X969_27365; alkanesulfonate monooxygenase: X969_27375.
- Methanesulfonic acid => Sulfite. Methanesulfonic acid + Reduced FMN + Oxygen <=> FMN + Sulfite + H2O + Formaldehyde (R10206, EC 1.14.14.34, 1.14.14.5). Catalysed by FMN reductase: X969_27365; alkanesulfonate monooxygenase: X969_27375.

Other genes on the map:
- X969_17780: sulfate ABC transporter substrate-binding protein [K02048]
- X969_24805: ABC transporter permease [K23163]
- X969_24800: sulfate/thiosulfate transporter subunit [K02046]
- cysW (X969_24795): sulfate/thiosulfate transporter permease subunit [K02047]
- X969_24790: sulfate ABC transporter ATP-binding protein [K02045; EC 7.3.2.3]
- tauA (X969_27350): taurine ABC transporter substrate-binding protein [K15551]
- X969_27340: taurine ABC transporter permease [K15552]
- tauB (X969_27345): taurine ABC transporter ATP-binding protein [K10831; EC 7.6.2.7]
- X969_14485: ABC transporter substrate-binding protein [K15553]
- X969_27370: ABC transporter substrate-binding protein [K15553]
- X969_26945: nitrate ABC transporter substrate-binding protein [K15553]
- X969_27210: nitrate ABC transporter substrate-binding protein [K15553]
- ssuC (X969_27380): sulfonate ABC transporter [K15554]
- X969_26955: ABC transporter permease [K15554]
- X969_27215: ABC transporter permease [K15554]
- ssuB (X969_27385): aliphatic sulfonate ABC transporter ATP-binding protein [K15555; EC 7.6.2.14]
- X969_26950: sulfonate ABC transporter ATP-binding lipoprotein [K15555; EC 7.6.2.14]
- X969_27220: sulfonate ABC transporter ATP-binding lipoprotein [K15555; EC 7.6.2.14]

Modules complete in this genome:
- Cysteine biosynthesis, serine => cysteine (M00021)
- Assimilatory sulfate reduction, sulfate => H2S (M00176)
